Organism: Desulfitobacterium chlororespirans DSM 11544. Proteins placed by automatic annotation (unreviewed entries).

Member: ribonucleoside-diphosphate reductase (EC 1.17.4.1). Genes: SAMN02745215_05256 (A0A1M7UZ66)
  a 2'-deoxyribonucleoside 5'-diphosphate + [thioredoxin]-disulfide + H2O = a ribonucleoside 5'-diphosphate + [thioredoxin]-dithiol [RHEA:23252]

Pathway: DNA replication (genetic information processing) in Desulfitobacterium chlororespirans DSM 11544.
